Pathway: Amino sugar and nucleotide sugar metabolism - Litorimonas sp. RW-G-Af-16
KEGG pathway lij00520
Organism: Litorimonas sp. RW-G-Af-16 (Prokaryotes > Bacteria > Alphaproteobacteria > Litorimonas)
Genes are placed on KEGG's reference pathway by orthology. The organism may not use every step.
Only part of this genome's gene assignments is listed here.
Class: Metabolism > Glycan biosynthesis and metabolism

[Reactions]
* alpha-D-Glucosamine 1-phosphate => N-Acetyl-alpha-D-glucosamine 1-phosphate. Acetyl-CoA + alpha-D-Glucosamine 1-phosphate <=> CoA + N-Acetyl-alpha-D-glucosamine 1-phosphate (R05332, EC 2.3.1.157). Catalysed by bifunctional UDP-N-acetylglucosamine pyrophosphorylase / glucosamine-1-phosphate N-acetyltransferase: glmU (ACJ3XI_06125).
* N-Acetyl-alpha-D-glucosamine 1-phosphate => UDP-N-acetyl-alpha-D-glucosamine. UTP + N-Acetyl-alpha-D-glucosamine 1-phosphate <=> Diphosphate + UDP-N-acetyl-alpha-D-glucosamine (R00416, EC 2.7.7.23). Catalysed by bifunctional UDP-N-acetylglucosamine pyrophosphorylase / glucosamine-1-phosphate N-acetyltransferase: glmU.
